Pathway: Phosphotransferase system (PTS) - Gracilinema caldarium
KEGG pathway scd02060
Organism: Gracilinema caldarium (Prokaryotes > Bacteria > Spirochaetota > Gracilinema)
Projected from a reference pathway through KEGG orthologs, so not all of it need apply to this organism.
Class: Environmental Information Processing > Membrane transport

The phosphoenolpyruvate (PEP)-dependent phosphotransferase system (PTS) is a major mechanism used by bacteria for uptake of carbohydrates, particularly hexoses, hexitols, and disaccharides, where the source of energy is from PEP. The PTS consists of two general components, enzyme I (EI) and histidine phosphocarrier protein (HPr), and of membrane-bound sugar specific permeases (enzymes II). Each enzyme II (EII) complex consists of one or two hydrophobic integral membrane domains (domains C and D) and two hydrophilic domains (domains A and B). EII complexes may exist as distinct proteins or as a single multidomain protein. The PTS catalyzes the uptake of carbohydrates and their conversion into their respective phosphoesters during transport. There are four successive phosphoryl transfers in the PTS. Initial autophosphorylation of EI, using PEP as a substrate, is followed by transfer of the phosphoryl group from EI to HPr. EIIA catalyzes the self-phosphoryl transfer from HPr after which the phosphoryl group is transferred to histidine or cysteine residues of EIIB. The sugar is transported through the membrane-bound EIIC and is phosphorylated by the appropriate sugar-specific EIIB.

## Interactions and regulation (reference wiring, genes placed by orthology)
* Key: -> activation, -| inhibition, => induced expression, =| repressed expression, --- binding, -+- dissociation, ..> indirect effect, -/- lost interaction, ... state change.
* Spica_2248 [fruK] is linked to beta-D-Fructose 1,6-bisphosphate (relation type not given)
* Nitrogen is linked to Spica_1045 [ptsN]/Spica_1823 [ptsN] (relation type not given)
* Mannitol is linked to Spica_2251 [cmtB]/Spica_2253 [mtlA] (relation type not given)
* Spica_2251 [cmtB]/Spica_2253 [mtlA] is linked to D-Mannitol 1-phosphate (relation type not given)

## Genes
* Spica_2248: 1-phosphofructokinase [K00882; EC 2.7.1.56]
* Spica_2569: putative PTS IIA-like nitrogen-regulatory protein PtsN [K02770; EC 2.7.1.202]
* Spica_2251: phosphoenolpyruvate-dependent sugar phosphotransferase system EIIA 2 [K02798; EC 2.7.1.197]
* Spica_2253: PTS system, mannitol-specific IIC subunit [K02800; EC 2.7.1.197]
* Spica_1045: putative PTS IIA-like nitrogen-regulatory protein PtsN [K02806; EC 2.7.1.-]
* Spica_1823: putative PTS IIA-like nitrogen-regulatory protein PtsN [K02806; EC 2.7.1.-]
* Spica_2250: phosphoenolpyruvate-protein phosphotransferase [K08483; EC 2.7.3.9]
* Spica_2561: phosphoenolpyruvate-protein phosphotransferase [K08483; EC 2.7.3.9]
